A KEGG organism pathway
Organism: Comamonas antarctica (Prokaryotes > Bacteria > Betaproteobacteria > Comamonas)
The steps and any description are KEGG's general ones. This genome's genes are matched to them by orthology.

Genes
  rpoB (HUK68_17765): DNA-directed RNA polymerase subunit beta [K03043; EC 2.7.7.6]
  rpoC (HUK68_17760): DNA-directed RNA polymerase subunit beta' [K03046; EC 2.7.7.6]
  rpoA (HUK68_01260): DNA-directed RNA polymerase subunit alpha [K03040; EC 2.7.7.6]
  HUK68_03915: DNA-directed RNA polymerase subunit omega [K03060; EC 2.7.7.6]

The pathway described above: RNA polymerase - Comamonas antarctica
KEGG pathway aant03020
Class: Genetic Information Processing > Transcription
